EMBL GEMs Effusibacillus pohliae DSM 22757: Energy Metabolism
Organism: Effusibacillus pohliae DSM 22757
3 reactions and 3 genes.
The model file names no subsystems; reactions are grouped by the subsystem or pathway that their identifiers have in BiGG, VMH, KEGG or MetaCyc, so a group may be only a fragment of its pathway.

- FADH2 + Menaquinone 8 => FAD + Menaquinol 8 in the cytosol. Menaquinone:FAD oxidoreductase, encoded by WP_018132255.1 and WP_018132256.1 and WP_018133031.1.
- 2 Fe3+ [extracellular space] + Ubiquinol [cytosol] => 2 Fe2+ [extracellular space] + 2 H+ [extracellular space] + Ubiquinone [cytosol]. Quinon:iron(III) oxidoreductase, no gene assigned.
- FADH2 + 2 NAD+ + Ferredoxin (reduced form 4:2) <=> FAD + 2 NADH + Ferredoxin (oxidized form 4:2) in the cytosol. NAD:FAD oxidoreductase, encoded by WP_018132255.1 and WP_018132256.1.

Genes: WP_018132255.1, WP_018132256.1, WP_018133031.1